Organism: Klebsiella pneumoniae subsp. pneumoniae MGH 78578. Proteins placed by automatic annotation (unreviewed entries).

Other members. Genes: KPN_01813 (A6T9H3)

Pathway: pyrroloquinoline quinone biosynthesis (cofactor biosynthesis) in Klebsiella pneumoniae subsp. pneumoniae MGH 78578.
